Organism: Daucus carota
Source: MapMan bin assignment (PLAZA 5.0)

Genes assigned to this bin (1):
- DCAR_022931

MapMan bin: Photosynthesis > photophosphorylation > ATP synthase complex > assembly > assembly factor (BFA3)
Identifier: 1.1.9.3.3
Parent bin: Photosynthesis > photophosphorylation > ATP synthase complex > assembly
